Phospholipid metabolism in Litoreibacter janthinus

Class: Lipid metabolism. Proteins placed by automatic annotation (unreviewed entries).

Member: acyl phosphate:glycerol-3-phosphate acyltransferase (EC 2.3.1.275). Genes: plsY (SAMN04488002_0933, A0A1I6G5Q9)
  an acyl phosphate + sn-glycerol 3-phosphate = a 1-acyl-sn-glycero-3-phosphate + phosphate [RHEA:34075]
Member: phosphate acyltransferase (EC 2.3.1.274). Genes: plsX (SAMN04488002_1854, A0A1I6GQL6)
  a fatty acyl-[ACP] + phosphate = an acyl phosphate + holo-[ACP] [RHEA:42292]
